Glycogen biosynthesis in Ancylobacter rudongensis

Class: Glycan biosynthesis. Proteins placed by automatic annotation (unreviewed entries).

Member: glucose-1-phosphate adenylyltransferase (EC 2.7.7.27). Genes: glgC (SAMN05660859_0529, A0A1G4PFJ9)
  alpha-D-glucose 1-phosphate + ATP + H(+) = ADP-alpha-D-glucose + diphosphate [RHEA:12120]
Member: starch synthase (EC 2.4.1.21). Genes: glgA (SAMN05660859_0530, A0A1G4PFJ8)
  [(1->4)-alpha-D-glucosyl](n) + ADP-alpha-D-glucose = [(1->4)-alpha-D-glucosyl](n+1) + ADP + H(+) [RHEA:18189]
Other members. Genes: glgB (SAMN05660859_0528, A0A1G4PFZ6)
